Fatty acid biosynthesis in Amycolatopsis camponoti

Class: Lipid metabolism. Proteins placed by automatic annotation (unreviewed entries).

Member: beta-ketoacyl-[acyl-carrier-protein] synthase III (EC 2.3.1.180). Genes: fabH (AA23TX_05330, A0A6I8LYY7), fabH (AA23TX_08667, A0A6I8M7K6)
  malonyl-[ACP] + acetyl-CoA + H(+) = 3-oxobutanoyl-[ACP] + CO2 + CoA [RHEA:12080]
Member: 3-oxoacyl-[acyl-carrier-protein] reductase (EC 1.1.1.100). Genes: AA23TX_07236 (A0A6I8M2N7)
  a (3R)-hydroxyacyl-[ACP] + NADP(+) = a 3-oxoacyl-[ACP] + NADPH + H(+) [RHEA:17397]
Member: beta-ketoacyl-[acyl-carrier-protein] synthase I (EC 2.3.1.41); beta-ketoacyl-[acyl-carrier-protein] synthase II (EC 2.3.1.179). Genes: AA23TX_05328 (A0A6I8LWV7)
  a fatty acyl-[ACP] + malonyl-[ACP] + H(+) = a 3-oxoacyl-[ACP] + holo-[ACP] + CO2 [RHEA:22836]
  (9Z)-hexadecenoyl-[ACP] + malonyl-[ACP] + H(+) = 3-oxo-(11Z)-octadecenoyl-[ACP] + holo-[ACP] + CO2 [RHEA:55040]
Other members. Genes: acpP (AA23TX_05329, A0A6I8LV32)
